Pathway: Nitrotoluene degradation - Corynebacterium zhongnanshanii
KEGG pathway czo00633
Organism: Corynebacterium zhongnanshanii (Prokaryotes > Bacteria > Actinomycetota > Corynebacterium)
The steps and any description are KEGG's general ones. This genome's genes are matched to them by orthology.
Class: Metabolism > Xenobiotics biodegradation and metabolism

Reactions
* Trinitrotoluene => 4-Hydroxylamino-2,6-dinitrotoluene. Trinitrotoluene + 2 NADPH + 2 H+ <=> 4-Hydroxylamino-2,6-dinitrotoluene + 2 NADP+ + H2O (R08014, EC 1.-.-.-). Catalysed by N-ethylmaleimide reductase: IAU67_09090.
* Trinitrotoluene => 4-Hydroxylamino-2,6-dinitrotoluene. Trinitrotoluene + 2 NADH + 2 H+ <=> 4-Hydroxylamino-2,6-dinitrotoluene + 2 NAD+ + H2O (R08017, EC 1.-.-.-). Catalysed by N-ethylmaleimide reductase: IAU67_09090.
* Trinitrotoluene => 2-Hydroxylamino-4,6-dinitrotoluene. Trinitrotoluene + 2 NADH + 2 H+ <=> 2-Hydroxylamino-4,6-dinitrotoluene + 2 NAD+ + H2O (R08042, EC 1.-.-.-). Catalysed by N-ethylmaleimide reductase: IAU67_09090.
